Porphyrin metabolism - Leptospira milleri
KEGG pathway lmil00860
Organism: Leptospira milleri (Prokaryotes > Bacteria > Spirochaetota > Leptospira)
Genes are placed on KEGG's reference pathway by orthology. The organism may not use every step.
Only part of this genome's gene assignments is listed here.
Class: Metabolism > Metabolism of cofactors and vitamins

Heme biosynthesis, plants and bacteria, glutamate => heme (module M00121, partly present)
(1) L-Glutamate => L-Glutamyl-tRNA(Glu). tRNA(Glu) + L-Glutamate + ATP <=> L-Glutamyl-tRNA(Glu) + Diphosphate + AMP (R05578, EC 6.1.1.17). Catalysed by glutamyl-tRNA synthetase: gltX (AB3N58_03035).
(2) L-Glutamyl-tRNA(Glu) => (S)-4-Amino-5-oxopentanoate. Reaction R04109.
(3) (S)-4-Amino-5-oxopentanoate => 5-Aminolevulinate. Reaction R02272.
(4) 5-Aminolevulinate => Porphobilinogen. 2 5-Aminolevulinate <=> Porphobilinogen + 2 H2O (R00036, EC 4.2.1.24). Catalysed by porphobilinogen synthase: hemB (AB3N58_05310).
(5) Porphobilinogen => Hydroxymethylbilane. 4 Porphobilinogen + H2O <=> Hydroxymethylbilane + 4 Ammonia (R00084, EC 2.5.1.61). Catalysed by hydroxymethylbilane synthase: hemC (AB3N58_05315).
(6) Hydroxymethylbilane => Uroporphyrinogen III. Reaction R03165.
(7) Uroporphyrinogen III => Coproporphyrinogen III. Uroporphyrinogen III <=> Coproporphyrinogen III + 4 CO2 (R03197, EC 4.1.1.37). Catalysed by uroporphyrinogen decarboxylase: AB3N58_05300.
(8) Coproporphyrinogen III => Protoporphyrinogen IX. Coproporphyrinogen III + 2 S-Adenosyl-L-methionine <=> Protoporphyrinogen IX + 2 CO2 + 2 L-Methionine + 2 5'-Deoxyadenosine (R06895, EC 1.3.98.3). Catalysed by oxygen-independent coproporphyrinogen III oxidase: hemN (AB3N58_05295).
(9) Protoporphyrinogen IX => Protoporphyrin. Reaction R03222 or R09489 or R12605.
(10) Protoporphyrin => Heme. Protoporphyrin + Fe2+ <=> Heme + 2 H+ (R00310, EC 4.98.1.1). Catalysed by protoporphyrin/coproporphyrin ferrochelatase: hemH (AB3N58_05285).

Further reactions
* Uroporphyrinogen III => Precorrin 2. 2 S-Adenosyl-L-methionine + Uroporphyrinogen III <=> 2 S-Adenosyl-L-homocysteine + Precorrin 2 (R03194, EC 2.1.1.107). Catalysed by uroporphyrin-III C-methyltransferase: cobA (AB3N58_05355).
* Dimethylbenzimidazole => N1-(5-Phospho-alpha-D-ribosyl)-5,6-dimethylbenzimidazole. Nicotinate D-ribonucleotide + Dimethylbenzimidazole <=> Nicotinate + N1-(5-Phospho-alpha-D-ribosyl)-5,6-dimethylbenzimidazole + H+ (R04148, EC 2.4.2.21). Catalysed by nicotinate-nucleotide--dimethylbenzimidazole phosphoribosyltransferase: cobT (AB3N58_13550).
* N1-(5-Phospho-alpha-D-ribosyl)-5,6-dimethylbenzimidazole => alpha-Ribazole. N1-(5-Phospho-alpha-D-ribosyl)-5,6-dimethylbenzimidazole + H2O <=> alpha-Ribazole + Orthophosphate (R04594, EC 3.1.3.73). Catalysed by alpha-ribazole phosphatase: AB3N58_13560.
* Coproporphyrin III => Fe-coproporphyrin III. Fe-coproporphyrin III + 2 H+ <=> Coproporphyrin III + Fe2+ (R11329, EC 4.99.1.9). Catalysed by protoporphyrin/coproporphyrin ferrochelatase: hemH.
* Uroporphyrinogen I => Coproporphyrinogen I. Uroporphyrinogen I <=> Coproporphyrinogen I + 4 CO2 (R04972, EC 4.1.1.37). Catalysed by uroporphyrinogen decarboxylase: AB3N58_05300.
* Fe2+ => Fe3+. Oxygen + 4 Fe2+ + 4 H+ <=> 4 Fe3+ + 2 H2O (R00078, EC 1.16.3.1). Catalysed by bacterioferritin: bfr (AB3N58_08285).
* Heme => Heme O. Heme + H2O + trans,trans-Farnesyl diphosphate <=> Heme O + Diphosphate (R07411, EC 2.5.1.141). Catalysed by heme o synthase: cyoE (AB3N58_12550).
